Organism: Streptomyces paludis. Proteins placed by automatic annotation (unreviewed entries).

Sub-pathway: S-adenosyl-L-methionine from L-methionine
Step 1 of 1: methionine adenosyltransferase (EC 2.5.1.6). Genes: metK (DVK44_03215, A0A345HJI2)
  L-methionine + ATP + H2O = S-adenosyl-L-methionine + phosphate + diphosphate [RHEA:21080]

Pathway: S-adenosyl-L-methionine biosynthesis (amino-acid biosynthesis) in Streptomyces paludis.
